Chorismate biosynthesis in Catenaria anguillulae PL171

Class: Metabolic intermediate biosynthesis. Proteins placed by automatic annotation (unreviewed entries).

Sub-pathway: chorismate from D-erythrose 4-phosphate and phosphoenolpyruvate
Step 1 of 7: 3-deoxy-7-phosphoheptulonate synthase (EC 2.5.1.54). Genes: BCR44DRAFT_1463394 (A0A1Y2HC68)
  D-erythrose 4-phosphate + phosphoenolpyruvate + H2O = 7-phospho-2-dehydro-3-deoxy-D-arabino-heptonate + phosphate [RHEA:14717]
Step 6 of 7: 3-phosphoshikimate 1-carboxyvinyltransferase (EC 2.5.1.19); 3-dehydroquinate synthase (EC 4.2.3.4); 3-dehydroquinate dehydratase (EC 4.2.1.10); shikimate dehydrogenase (NADP(+)) (EC 1.1.1.25); shikimate kinase (EC 2.7.1.71). Genes: BCR44DRAFT_1433436 (A0A1Y2HMB5)
  3-phosphoshikimate + phosphoenolpyruvate = 5-O-(1-carboxyvinyl)-3-phosphoshikimate + phosphate [RHEA:21256]
  7-phospho-2-dehydro-3-deoxy-D-arabino-heptonate = 3-dehydroquinate + phosphate [RHEA:21968]
  3-dehydroquinate = 3-dehydroshikimate + H2O [RHEA:21096]
  shikimate + NADP(+) = 3-dehydroshikimate + NADPH + H(+) [RHEA:17737]
  shikimate + ATP = 3-phosphoshikimate + ADP + H(+) [RHEA:13121]
Step 7 of 7: chorismate synthase (EC 4.2.3.5). Genes: BCR44DRAFT_1417889 (A0A1Y2H7M5)
  5-O-(1-carboxyvinyl)-3-phosphoshikimate = chorismate + phosphate [RHEA:21020]
